UMP biosynthesis via de novo pathway in Veillonella dispar ATCC 17748

Class: Pyrimidine metabolism. Proteins placed by automatic annotation (unreviewed entries).

Sub-pathway: (S)-dihydroorotate from bicarbonate
Step 1 of 3: carbamoyl-phosphate synthase (glutamine-hydrolyzing) (EC 6.3.5.5); glutaminase (EC 3.5.1.2). Genes: carA (VEIDISOL_01581, C4FRP2)
  hydrogencarbonate + L-glutamine + 2 ATP + H2O = carbamoyl phosphate + L-glutamate + 2 ADP + phosphate + 2 H(+) [RHEA:18633]
  L-glutamine + H2O = L-glutamate + NH4(+) [RHEA:15889]
Step 1 of 3: carbamoyl-phosphate synthase (glutamine-hydrolyzing) (EC 6.3.5.5); carbamoyl-phosphate synthase (ammonia) (EC 6.3.4.16). Genes: carB (VEIDISOL_01582, C4FRP3)
  hydrogencarbonate + L-glutamine + 2 ATP + H2O = carbamoyl phosphate + L-glutamate + 2 ADP + phosphate + 2 H(+) [RHEA:18633]
  hydrogencarbonate + NH4(+) + 2 ATP = carbamoyl phosphate + 2 ADP + phosphate + 2 H(+) [RHEA:18029]
Step 2 of 3: aspartate carbamoyltransferase (EC 2.1.3.2). Genes: pyrB (VEIDISOL_01579, C4FRP0)
  carbamoyl phosphate + L-aspartate = N-carbamoyl-L-aspartate + phosphate + H(+) [RHEA:20013]
Step 3 of 3: dihydroorotase (EC 3.5.2.3). Genes: pyrC (VEIDISOL_01580, C4FRP1)
  (S)-dihydroorotate + H2O = N-carbamoyl-L-aspartate + H(+) [RHEA:24296]

Sub-pathway: UMP from orotate
Step 1 of 2: orotate phosphoribosyltransferase (EC 2.4.2.10). Genes: pyrE (VEIDISOL_01952, C4FSQ8)
  orotidine 5'-phosphate + diphosphate = orotate + 5-phospho-alpha-D-ribose 1-diphosphate [RHEA:10380]
Step 2 of 2: orotidine-5'-phosphate decarboxylase (EC 4.1.1.23). Genes: pyrF (VEIDISOL_01953, C4FSQ9)
  orotidine 5'-phosphate + H(+) = UMP + CO2 [RHEA:11596]

Not placed at a step:
Member. Genes: pyrD (VEIDISOL_01584, C4FRP5)
  (S)-dihydroorotate + A = orotate + AH2 [RHEA:18073]
Other members. Genes: pyrK (VEIDISOL_01583, C4FRP4)
